Tetrahydrofolate biosynthesis in Fusarium mundagurra

Class: Cofactor biosynthesis. Proteins placed by automatic annotation (unreviewed entries).

Sub-pathway: 4-aminobenzoate from chorismate
Step 1 of 2: aminodeoxychorismate synthase (EC 2.6.1.85). Genes: FMUND_9141 (A0A8H5YGT5), FMUND_9914 (A0A8H6DAK7)
  chorismate + L-glutamine = 4-amino-4-deoxychorismate + L-glutamate [RHEA:11672]

Sub-pathway: 7,8-dihydrofolate from 2-amino-4-hydroxy-6-hydroxymethyl-7,8-dihydropteridine diphosphate and 4-aminobenzoate
Step 1 of 2: dihydropteroate synthase (EC 2.5.1.15); 2-amino-4-hydroxy-6-hydroxymethyldihydropteridine diphosphokinase (EC 2.7.6.3); dihydroneopterin aldolase (EC 4.1.2.25). Genes: FMUND_2456 (A0A8H5Z4I2)
  (7,8-dihydropterin-6-yl)methyl diphosphate + 4-aminobenzoate = 7,8-dihydropteroate + diphosphate [RHEA:19949]
  6-hydroxymethyl-7,8-dihydropterin + ATP = (7,8-dihydropterin-6-yl)methyl diphosphate + AMP + H(+) [RHEA:11412]
  7,8-dihydroneopterin = 6-hydroxymethyl-7,8-dihydropterin + glycolaldehyde [RHEA:10540]

Not placed at a step:
Member: glutathione transferase (EC 2.5.1.18). Genes: FMUND_2992 (A0A8H5YZY7)
  RX + glutathione = an S-substituted glutathione + a halide anion + H(+) [RHEA:16437]
